Peptidyl-diphthamide biosynthesis in Vitis vinifera

Class: Protein modification. Proteins placed by automatic annotation (unreviewed entries).

Member: 2-(3-amino-3-carboxypropyl)histidine synthase (EC 2.5.1.108). Genes: VIT_00s0270g00100 (F6HML7)
  L-histidyl-[translation elongation factor 2] + S-adenosyl-L-methionine = 2-[(3S)-amino-3-carboxypropyl]-L-histidyl-[translation elongation factor 2] + S-methyl-5'-thioadenosine + H(+) [RHEA:36783]
Member: diphthine methyl ester synthase (EC 2.1.1.314). Genes: VIT_18s0001g14080 (E0CQ41)
  2-[(3S)-amino-3-carboxypropyl]-L-histidyl-[translation elongation factor 2] + 4 S-adenosyl-L-methionine = diphthine methyl ester-[translation elongation factor 2] + 4 S-adenosyl-L-homocysteine + 3 H(+) [RHEA:42652]
Other members. Genes: VIT_05s0094g00370 (D7T2D0)
